AGORA2 Barnesiella viscericola DSM 18177: Glycerophospholipid metabolism
Organism: Barnesiella viscericola DSM 18177
151 reactions and 15 genes.

1. 1-tetradecanoyl-sn-glycerol 3-phosphate O-acyltransferase (n-C14:0) (AGPAT140), EC 2.3.1.51
   1-tetradecanoyl-sn-glycerol 3-phosphate + Myristoyl-ACP (n-C14:0ACP) → acyl carrier protein + 1,2-ditetradecanoyl-sn-glycerol 3-phosphate  (cytosol)
   Genes: BARVI_RS00825

2. 2-methylbutanoyl-CoA[acyl-carrier-protein] transferase (2MBCOATA), EC 2.3.1.180
   2-methylbutanoyl-CoA(4-) + acyl carrier protein ⇌ 2-methylbutanoyl-ACP,2-methylbutyryl-ACP + CoA  (cytosol)
   Genes: fabD

3. 14-methyl-hexa-decanoyl-ACP[acyl-carrier-protein] transferase (AIHPDCOATA), EC 2.3.1.180
   14-methyl-hexa-decanoyl-ACP + CoA ⇌ acyl carrier protein + fa12coa,Anteiso-C17:0 CoA Anteisoheptadecanoyl-CoA  (cytosol)
   Genes: fabD

4. 12-methyl-tetra-decanoyl-ACP[acyl-carrier-protein] transferase (AIPDCOATA), EC 2.3.1.180
   12-methyl-tetra-decanoyl-ACP + CoA ⇌ acyl carrier protein + fa4coa,Anteiso-C15:0 CoA Anteisopentadecanoyl-CoA  (cytosol)
   Genes: fabD

5. 2-methylpropionyl-CoA[acyl-carrier-protein] transferase (IBCOATA), EC 2.3.1.180
   acyl carrier protein + isobutyryl-CoA(4-) ⇌ 2-methylpropionyl-ACP,isobutyryl-ACP + CoA  (cytosol)
   Genes: fabD

6. 14-methyl-pentadecanoyl-ACP[acyl-carrier-protein] transferase (IHDCOATA), EC 2.3.1.180
   14-methyl-pentadecanoyl-ACP + CoA ⇌ acyl carrier protein + fa6coa,Iso-C16:0 CoA Isohexadecanoyl-CoA  (cytosol)
   Genes: fabD

7. 15-methyl-hexa-decanoyl-ACP[acyl-carrier-protein] transferase (IHPDCOATA), EC 2.3.1.180
   15-methyl-hexa-decanoyl-ACP + CoA ⇌ acyl carrier protein + fa11coa, Iso-C17:0 CoA Isoheptadecanoyl-CoA  (cytosol)
   Genes: fabD

8. 13-methyl-tetra-decanoyl-ACP[acyl-carrier-protein] transferase (IPDCOATA), EC 2.3.1.180
   13-methyl-tetra-decanoyl-ACP + CoA ⇌ acyl carrier protein + fa3coa,Iso-C15:0 CoA Isopentadecanoyl-CoA  (cytosol)
   Genes: fabD

9. 12-methyl-tridecanoyl-ACP[acyl-carrier-protein] transferase (ITDCOATA), EC 2.3.1.180
   12-methyl-tridecanoyl-ACP + CoA ⇌ acyl carrier protein + fa1coa,Iso-C14:0 CoA Isotetradecanoyl-CoA  (cytosol)
   Genes: fabD

10. 3-methylbutanoyl-CoA[acyl-carrier-protein] transferase (IVCOATA), EC 2.3.1.180
   acyl carrier protein + Isovaleryl-CoA ⇌ 3-methylbutanoyl-ACP,isovaleryl-ACP + CoA  (cytosol)
   Genes: fabD

11. hexadecanoyl-ACP[acyl-carrier-protein] transferase (PMTCOATA), EC 2.3.1.180
   CoA + Palmitoyl-ACP (n-C16:0ACP) ⇌ acyl carrier protein + Palmitoyl-CoA (n-C16:0CoA)  (cytosol)
   Genes: fabD

12. stearyl-ACP[acyl-carrier-protein] transferase (STCOATA), EC 2.3.1.180
   CoA + Octadecanoyl-ACP (n-C18:0ACP) ⇌ acyl carrier protein + Stearoyl-CoA (n-C18:0CoA)  (cytosol)
   Genes: fabD

13. tetradecanoyl-ACP[acyl-carrier-protein] transferase (TDCOATA), EC 2.3.1.180
   CoA + Myristoyl-ACP (n-C14:0ACP) ⇌ acyl carrier protein + Tetradecanoyl-CoA (n-C14:0CoA)  (cytosol)
   Genes: fabD

14. myristoyl-1-acylglycerol-3-phosphate O-acyltransferase (ACOAAGPAT140), EC 2.3.1.51
   1-tetradecanoyl-sn-glycerol 3-phosphate + Tetradecanoyl-CoA (n-C14:0CoA) → CoA + 1,2-ditetradecanoyl-sn-glycerol 3-phosphate  (cytosol)
   Genes: BARVI_RS00825

15. CDP-diacylglycerol synthetase (n-C14:0) (DASYN140), EC 2.7.7.41
   CTP + H+ + 1,2-ditetradecanoyl-sn-glycerol 3-phosphate → CDP-1,2-ditetradecanoylglycerol + Diphosphate  (cytosol)
   Genes: BARVI_RS10485

16. Phosphatidylserine syntase (n-C14:0) (PSSA140), EC 2.7.8.8
   CDP-1,2-ditetradecanoylglycerol + L-serine → CMP + H+ + phosphatidylserine (ditetradecanoyl, n-C14:0)  (cytosol)
   Genes: pssA

17. Phosphatidylserine decarboxylase (n-C14:0) (PSD140), EC 4.1.1.65
   H+ + phosphatidylserine (ditetradecanoyl, n-C14:0) → CO2 + phosphatidylethanolamine (ditetradecanoyl, n-C14:0)  (cytosol)
   Genes: BARVI_RS04670

18. stearoyl-1-acylglycerol-3-phosphate O-acyltransferase (ACOAAGPAT180), EC 2.3.1.51
   1-octadecanoyl-sn-glycerol 3-phosphate + Stearoyl-CoA (n-C18:0CoA) → CoA + 1,2-dioctadecanoyl-sn-glycerol 3-phosphate  (cytosol)
   Genes: BARVI_RS00825

19. CDP-diacylglycerol synthetase (n-C18:0) (DASYN180), EC 2.7.7.41
   CTP + H+ + 1,2-dioctadecanoyl-sn-glycerol 3-phosphate → CDP-1,2-dioctadecanoylglycerol + Diphosphate  (cytosol)
   Genes: BARVI_RS10485

20. Phosphatidylglycerol synthase (n-C18:0) (PGSA180), EC 2.7.8.5
   CDP-1,2-dioctadecanoylglycerol + Glycerol 3-phosphate → CMP + H+ + Phosphatidylglycerophosphate (dioctadecanoyl, n-C18:0)  (cytosol)

21. phosphatidylglycerol phosphate phosphatase (n-C18:0) (PGPP180), EC 3.1.3.27
   H2O + Phosphatidylglycerophosphate (dioctadecanoyl, n-C18:0) → Phosphatidylglycerol (dioctadecanoyl, n-C18:0) + phosphate  (cytosol)

22. stearoyl-cardiolipin synthase (CLPNS180), EC 2.7.8.-
   2 Phosphatidylglycerol (dioctadecanoyl, n-C18:0) ⇌ cardiolipin (tetraoctadecanoyl, n-C18:0) + Glycerol  (cytosol)
   Genes: cls

23. myristoyl-cardiolipin synthase (CLPNS140), EC 2.7.8.-
   2 Phosphatidylglycerol (ditetradecanoyl, n-C14:0) ⇌ cardiolipin (tetratetradecanoyl, n-C14:0) + Glycerol  (cytosol)
   Genes: cls

24. palmitoyl-cardiolipin synthase (CLPNS160), EC 2.7.8.-
   2 Phosphatidylglycerol (dihexadecanoyl, n-C16:0) ⇌ cardiolipin (tetrahexadecanoyl, n-C16:0) + Glycerol  (cytosol)
   Genes: cls

25. anteisopentadecanoyl-cardiolipin synthase (CLPNSAI15), EC 2.7.8.-
   2 Phosphatidylglycerol (12-methyl-tetradecanoyl, anteiso-C15) ⇌ cardiolipin (12-methyl-tetradecanoyl, anteiso-C15) + Glycerol  (cytosol)
   Genes: cls

26. anteisoheptadecanoyl-cardiolipin synthase (CLPNSAI17), EC 2.7.8.-
   2 Phosphatidylglycerol (14-methyl-hexadecanoyl, anteiso-C17) ⇌ cardiolipin (14-methyl-hexadecanoyl, anteiso-C17) + Glycerol  (cytosol)
   Genes: cls

27. isotetradecanoyl-cardiolipin synthase (CLPNSI14), EC 2.7.8.-
   2 Phosphatidylglycerol (12-methyltridecanoyl, iso-C14) ⇌ cardiolipin (12-methyl-tridecanoyl, iso-C14) + Glycerol  (cytosol)
   Genes: cls

28. isopentadecanoyl-cardiolipin synthase (CLPNSI15), EC 2.7.8.-
   2 Phosphatidylglycerol (13-methyltetradecanoyl, iso-C15) ⇌ cardiolipin (13-methyl-tetradecanoyl, iso-C15) + Glycerol  (cytosol)
   Genes: cls

29. isohexadecanoyl-cardiolipin synthase (CLPNSI16), EC 2.7.8.-
   2 Phosphatidylglycerol (14-methylpentadecanoyl, iso-C16) ⇌ cardiolipin (14-methyl-pentadecanoyl, iso-C16) + Glycerol  (cytosol)
   Genes: cls

30. isoheptadecanoyl-cardiolipin synthase (CLPNSI17), EC 2.7.8.-
   2 Phosphatidylglycerol (15-methyl-hexadecanoyl, iso-C17) ⇌ cardiolipin (15-methyl-hexadecanoyl, iso-C17) + Glycerol  (cytosol)
   Genes: cls

31. Phosphatidylserine syntase (n-C18:0) (PSSA180), EC 2.7.8.8
   CDP-1,2-dioctadecanoylglycerol + L-serine → CMP + H+ + phosphatidylserine (dioctadecanoyl, n-C18:0)  (cytosol)
   Genes: pssA

32. Phosphatidylserine decarboxylase (n-C18:0) (PSD180), EC 4.1.1.65
   H+ + phosphatidylserine (dioctadecanoyl, n-C18:0) → CO2 + phosphatidylethanolamine (dioctadecanoyl, n-C18:0)  (cytosol)
   Genes: BARVI_RS04670

33. palmitoyl-1-acylglycerol-3-phosphate O-acyltransferase (ACOAAGPAT160), EC 2.3.1.51
   1-hexadecanoyl-sn-glycerol 3-phosphate + Palmitoyl-CoA (n-C16:0CoA) → CoA + 1,2-dihexadecanoyl-sn-glycerol 3-phosphate  (cytosol)
   Genes: BARVI_RS00825

34. CDP-diacylglycerol synthetase (n-C16:0) (DASYN160), EC 2.7.7.41
   CTP + H+ + 1,2-dihexadecanoyl-sn-glycerol 3-phosphate → CDP-1,2-dihexadecanoylglycerol + Diphosphate  (cytosol)
   Genes: BARVI_RS10485

35. Phosphatidylserine syntase (n-C16:0) (PSSA160), EC 2.7.8.8
   CDP-1,2-dihexadecanoylglycerol + L-serine → CMP + H+ + phosphatidylserine (dihexadecanoyl, n-C16:0)  (cytosol)
   Genes: pssA

36. Phosphatidylserine decarboxylase (n-C16:0) (PSD160), EC 4.1.1.65
   H+ + phosphatidylserine (dihexadecanoyl, n-C16:0) → CO2 + phosphatidylethanolamine (dihexadecanoyl, n-C16:0)  (cytosol)
   Genes: BARVI_RS04670

37. isotetradecanoyl-1-acylglycerol-3-phosphate O-acyltransferase (ACOAAGPATI14), EC 2.3.1.51
   1-isotetradecanoyl-sn-glycerol 3-phosphate (12-methyl-tridecanoyl, iso-C14) + fa1coa,Iso-C14:0 CoA Isotetradecanoyl-CoA → CoA + H+ + 1,2-diisotetradecanoyl-sn-glycerol 3-phosphate (12-methyl-tridecanoyl, iso-C14)  (cytosol)
   Genes: BARVI_RS00825

38. isotetradecanoyl-phosphatidate cytidylyltransferase (DASYNI14), EC 2.7.7.41
   CTP + H+ + 1,2-diisotetradecanoyl-sn-glycerol 3-phosphate (12-methyl-tridecanoyl, iso-C14) → CDP-1,2-diisotetradecanoylglycerol (12-methyl-tridecanoyl, iso-C14) + Diphosphate  (cytosol)
   Genes: BARVI_RS10485

39. isotetradecanoyl-CDPdiacylglycerol-serine O-phosphatidyltransferase (PSSAI14), EC 2.7.8.8
   CDP-1,2-diisotetradecanoylglycerol (12-methyl-tridecanoyl, iso-C14) + L-serine → CMP + H+ + Phosphatidylserine (12-methyl-tridecanoyl, iso-C14)  (cytosol)
   Genes: pssA

40. isotetradecanoyl-phosphatidylserine decarboxylase (PSDI14), EC 4.1.1.65
   H+ + Phosphatidylserine (12-methyl-tridecanoyl, iso-C14) → CO2 + Phosphatidylethanolamine (12-methyl-tridecanoyl, iso-C14)  (cytosol)
   Genes: BARVI_RS04670

41. isopentadecanoyl-1-acylglycerol-3-phosphate O-acyltransferase (ACOAAGPATI15), EC 2.3.1.51
   1-isopentadecanoyl-sn-glycerol 3-phosphate (13-methyl-tetradecanoyl, iso-C15) + fa3coa,Iso-C15:0 CoA Isopentadecanoyl-CoA → CoA + H+ + 1,2-diisopentadecanoyl-sn-glycerol 3-phosphate (13-methyl-tetradecanoyl, iso-C15)  (cytosol)
   Genes: BARVI_RS00825

42. isopentadecanoyl-phosphatidate cytidylyltransferase (DASYNI15), EC 2.7.7.41
   CTP + H+ + 1,2-diisopentadecanoyl-sn-glycerol 3-phosphate (13-methyl-tetradecanoyl, iso-C15) → CDP-1,2-diisopentadecanoylglycerol (13-methyl-tetradecanoyl, iso-C15) + Diphosphate  (cytosol)
   Genes: BARVI_RS10485

43. isopentadecanoyl-CDPdiacylglycerol-serine O-phosphatidyltransferase (PSSAI15), EC 2.7.8.8
   CDP-1,2-diisopentadecanoylglycerol (13-methyl-tetradecanoyl, iso-C15) + L-serine → CMP + H+ + Phosphatidylserine (13-methyl-tetradecanoyl, iso-C15)  (cytosol)
   Genes: pssA

44. isopentadecanoyl-phosphatidylserine decarboxylase (PSDI15), EC 4.1.1.65
   H+ + Phosphatidylserine (13-methyl-tetradecanoyl, iso-C15) → CO2 + Phosphatidylethanolamine (13-methyl-tetradecanoyl, iso-C15)  (cytosol)
   Genes: BARVI_RS04670

45. isoheptadecanoyl-1-acylglycerol-3-phosphate O-acyltransferase (ACOAAGPATI17), EC 2.3.1.51
   1-isoheptadecanoyl-sn-glycerol 3-phosphate (15-methyl-hexadecanoyl, iso-C17) + fa11coa, Iso-C17:0 CoA Isoheptadecanoyl-CoA → CoA + 1,2-diisoheptadecanoyl-sn-glycerol 3-phosphate (15-methyl-hexadecanoyl, iso-C17)  (cytosol)
   Genes: BARVI_RS00825

46. isoheptadecanoyl-phosphatidate cytidylyltransferase (DASYNI17), EC 2.7.7.41
   CTP + H+ + 1,2-diisoheptadecanoyl-sn-glycerol 3-phosphate (15-methyl-hexadecanoyl, iso-C17) → CDP-1,2-diisoheptadecanoylglycerol (15-methyl-hexadecanoyl, iso-C17) + Diphosphate  (cytosol)
   Genes: BARVI_RS10485

47. isoheptadecanoyl-CDPdiacylglycerolsn-glycerol-3-phosphate 3-phosphatidyltransferase (PGSAI17), EC 2.7.8.5
   CDP-1,2-diisoheptadecanoylglycerol (15-methyl-hexadecanoyl, iso-C17) + Glycerol 3-phosphate → CMP + H+ + Phosphatidylglycerophosphate (15-methyl-hexadecanoyl, iso-C17)  (cytosol)

48. isoheptadecanoyl-Phosphatidylglycerophosphate phosphohydrolase (PGPPI17), EC 3.1.3.27
   H2O + Phosphatidylglycerophosphate (15-methyl-hexadecanoyl, iso-C17) → Phosphatidylglycerol (15-methyl-hexadecanoyl, iso-C17) + phosphate  (cytosol)

49. isoheptadecanoyl-CDPdiacylglycerol-serine O-phosphatidyltransferase (PSSAI17), EC 2.7.8.8
   CDP-1,2-diisoheptadecanoylglycerol (15-methyl-hexadecanoyl, iso-C17) + L-serine → CMP + H+ + Phosphatidylserine (15-methyl-hexadecanoyl, iso-C17)  (cytosol)
   Genes: pssA

50. isoheptadecanoyl-phosphatidylserine decarboxylase (PSDI17), EC 4.1.1.65
   H+ + Phosphatidylserine (15-methyl-hexadecanoyl, iso-C17) → CO2 + Phosphatidylethanolamine (15-methyl-hexadecanoyl, iso-C17)  (cytosol)
   Genes: BARVI_RS04670

51. isoheptadecanoyl-glycerol-3-phosphate O-acyltransferase (G3PATI17), EC 2.3.1.15
   Glycerol 3-phosphate + fa11coa, Iso-C17:0 CoA Isoheptadecanoyl-CoA → 1-isoheptadecanoyl-sn-glycerol 3-phosphate (15-methyl-hexadecanoyl, iso-C17) + CoA  (cytosol)

52. isohexadecanoyl-1-acylglycerol-3-phosphate O-acyltransferase (ACOAAGPATI16), EC 2.3.1.51
   1-isohexadecanoyl-sn-glycerol 3-phosphate (14-methyl-pentadecanoyl, iso-C16) + fa6coa,Iso-C16:0 CoA Isohexadecanoyl-CoA → CoA + H+ + 1,2-diisohexadecanoyl-sn-glycerol 3-phosphate (14-methyl-pentadecanoyl, iso-C16)  (cytosol)
   Genes: BARVI_RS00825

53. isohexadecanoyl-phosphatidate cytidylyltransferase (DASYNI16), EC 2.7.7.41
   CTP + H+ + 1,2-diisohexadecanoyl-sn-glycerol 3-phosphate (14-methyl-pentadecanoyl, iso-C16) → CDP-1,2-diisohexadecanoylglycerol (14-methyl-pentadecanoyl, iso-C16) + Diphosphate  (cytosol)
   Genes: BARVI_RS10485

54. isohexadecanoyl-CDPdiacylglycerol-serine O-phosphatidyltransferase (PSSAI16), EC 2.7.8.8
   CDP-1,2-diisohexadecanoylglycerol (14-methyl-pentadecanoyl, iso-C16) + L-serine → CMP + H+ + Phosphatidylserine (14-methyl-pentadecanoyl, iso-C16)  (cytosol)
   Genes: pssA

55. isohexadecanoyl-phosphatidylserine decarboxylase (PSDI16), EC 4.1.1.65
   H+ + Phosphatidylserine (14-methyl-pentadecanoyl, iso-C16) → CO2 + Phosphatidylethanolamine (14-methyl-pentadecanoyl, iso-C16)  (cytosol)
   Genes: BARVI_RS04670

56. anteisopentadecanoyl-1-acylglycerol-3-phosphate O-acyltransferase (ACOAAGPATAI15), EC 2.3.1.51
   1-anteisopentadecanoyl-sn-glycerol 3-phosphate (12-methyl-tetradecanoyl, anteiso-C15) + fa4coa,Anteiso-C15:0 CoA Anteisopentadecanoyl-CoA → CoA + H+ + 1,2-dianteisopentadecanoyl-sn-glycerol 3-phosphate (12-methyl-tetradecanoyl, anteiso-C15)  (cytosol)
   Genes: BARVI_RS00825

57. anteisopentadecanoyl-phosphatidate cytidylyltransferase (DASYNAI15), EC 2.7.7.41
   CTP + H+ + 1,2-dianteisopentadecanoyl-sn-glycerol 3-phosphate (12-methyl-tetradecanoyl, anteiso-C15) → CDP-1,2-dianteisopentadecanoylglycerol (12-methyl-tetradecanoyl, anteiso-C15) + Diphosphate  (cytosol)
   Genes: BARVI_RS10485

58. anteisopentadecanoyl-CDPdiacylglycerol-serine O-phosphatidyltransferase (PSSAAI15), EC 2.7.8.8
   CDP-1,2-dianteisopentadecanoylglycerol (12-methyl-tetradecanoyl, anteiso-C15) + L-serine → CMP + H+ + Phosphatidylserine (12-methyl-tetradecanoyl, anteiso-C15)  (cytosol)
   Genes: pssA

59. anteisopentadecanoyl-phosphatidylserine decarboxylase (PSDAI15), EC 4.1.1.65
   H+ + Phosphatidylserine (12-methyl-tetradecanoyl, anteiso-C15) → CO2 + Phosphatidylethanolamine (12-methyl-tetradecanoyl, anteiso-C15)  (cytosol)
   Genes: BARVI_RS04670

60. anteisoheptadecanoyl-1-acylglycerol-3-phosphate O-acyltransferase (ACOAAGPATAI17), EC 2.3.1.51
   1-anteisoheptadecanoyl-sn-glycerol 3-phosphate (14-methyl-hexadecanoyl, anteiso-C17) + fa12coa,Anteiso-C17:0 CoA Anteisoheptadecanoyl-CoA → CoA + 1,2-dianteisoheptadecanoyl-sn-glycerol 3-phosphate (14-methyl-hexadecanoyl, anteiso-C17)  (cytosol)
   Genes: BARVI_RS00825

61. anteisoheptadecanoyl-phosphatidate cytidylyltransferase (DASYNAI17), EC 2.7.7.41
   CTP + H+ + 1,2-dianteisoheptadecanoyl-sn-glycerol 3-phosphate (14-methyl-hexadecanoyl, anteiso-C17) → CDP-1,2-dianteisoheptadecanoylglycerol (14-methyl-hexadecanoyl, anteiso-C17) + Diphosphate  (cytosol)
   Genes: BARVI_RS10485

62. anteisoheptadecanoyl-CDPdiacylglycerolsn-glycerol-3-phosphate 3-phosphatidyltransferase (PGSAAI17), EC 2.7.8.5
   CDP-1,2-dianteisoheptadecanoylglycerol (14-methyl-hexadecanoyl, anteiso-C17) + Glycerol 3-phosphate → CMP + H+ + Phosphatidylglycerophosphate (14-methyl-hexadecanoyl, anteiso-C17)  (cytosol)

63. anteisoheptadecanoyl-Phosphatidylglycerophosphate phosphohydrolase (PGPPAI17), EC 3.1.3.27
   H2O + Phosphatidylglycerophosphate (14-methyl-hexadecanoyl, anteiso-C17) → Phosphatidylglycerol (14-methyl-hexadecanoyl, anteiso-C17) + phosphate  (cytosol)

64. anteisoheptadecanoyl-CDPdiacylglycerol-serine O-phosphatidyltransferase (PSSAAI17), EC 2.7.8.8
   CDP-1,2-dianteisoheptadecanoylglycerol (14-methyl-hexadecanoyl, anteiso-C17) + L-serine → CMP + H+ + Phosphatidylserine (14-methyl-hexadecanoyl, anteiso-C17)  (cytosol)
   Genes: pssA

65. anteisoheptadecanoyl-phosphatidylserine decarboxylase (PSDAI17), EC 4.1.1.65
   H+ + Phosphatidylserine (14-methyl-hexadecanoyl, anteiso-C17) → CO2 + Phosphatidylethanolamine (14-methyl-hexadecanoyl, anteiso-C17)  (cytosol)
   Genes: BARVI_RS04670

66. anteisoheptadecanoyl-glycerol-3-phosphate O-acyltransferase (G3PATAI17), EC 2.3.1.15
   fa12coa,Anteiso-C17:0 CoA Anteisoheptadecanoyl-CoA + Glycerol 3-phosphate → 1-anteisoheptadecanoyl-sn-glycerol 3-phosphate (14-methyl-hexadecanoyl, anteiso-C17) + CoA  (cytosol)

67. 1-tetradec-7-enoyl-sn-glycerol 3-phosphate O-acyltransferase (n-C14:1) (AGPAT141), EC 2.3.1.51
   1-tetradec-7-enoyl-sn-glycerol 3-phosphate + cis-tetradec-7-enoyl-[acyl-carrier protein] (n-C14:1) → acyl carrier protein + 1,2-ditetradec-7-enoyl-sn-glycerol 3-phosphate  (cytosol)
   Genes: BARVI_RS00825

68. CDP-diacylglycerol synthetase (n-C14:1) (DASYN141), EC 2.7.7.41
   CTP + H+ + 1,2-ditetradec-7-enoyl-sn-glycerol 3-phosphate → CDP-1,2-ditetradec-7-enoylglycerol + Diphosphate  (cytosol)
   Genes: BARVI_RS10485

69. Phosphatidylserine syntase (n-C14:1) (PSSA141), EC 2.7.8.8
   CDP-1,2-ditetradec-7-enoylglycerol + L-serine → CMP + H+ + phosphatidylserine (ditetradec-7-enoyl, n-C14:1)  (cytosol)
   Genes: pssA

70. Phosphatidylserine decarboxylase (n-C14:1) (PSD141), EC 4.1.1.65
   H+ + phosphatidylserine (ditetradec-7-enoyl, n-C14:1) → CO2 + phosphatidylethanolamine (ditetradec-7-enoyl, n-C14:1)  (cytosol)
   Genes: BARVI_RS04670

71. 1-hexadecanoyl-sn-glycerol 3-phosphate O-acyltransferase (n-C16:0) (AGPAT160), EC 2.3.1.51
   1-hexadecanoyl-sn-glycerol 3-phosphate + Palmitoyl-ACP (n-C16:0ACP) → acyl carrier protein + 1,2-dihexadecanoyl-sn-glycerol 3-phosphate  (cytosol)
   Genes: BARVI_RS00825

72. 1-hexadec-7-enoyl-sn-glycerol 3-phosphate O-acyltransferase (n-C16:1) (AGPAT161), EC 2.3.1.51
   1-hexadec-9-enoyl-sn-glycerol 3-phosphate + cis-hexadec-9-enoyl-[acyl-carrier protein] (n-C16:1) → acyl carrier protein + 1,2-dihexadec-9-enoyl-sn-glycerol 3-phosphate  (cytosol)
   Genes: BARVI_RS00825

73. CDP-diacylglycerol synthetase (n-C16:1) (DASYN161), EC 2.7.7.41
   CTP + H+ + 1,2-dihexadec-9-enoyl-sn-glycerol 3-phosphate → CDP-1,2-dihexadec-9-enoylglycerol + Diphosphate  (cytosol)
   Genes: BARVI_RS10485

74. Phosphatidylserine syntase (n-C16:1) (PSSA161), EC 2.7.8.8
   CDP-1,2-dihexadec-9-enoylglycerol + L-serine → CMP + H+ + phosphatidylserine (dihexadec-9-enoyl, n-C16:1)  (cytosol)
   Genes: pssA

75. Phosphatidylserine decarboxylase (n-C16:1) (PSD161), EC 4.1.1.65
   H+ + phosphatidylserine (dihexadec-9-enoyl, n-C16:1) → CO2 + phosphatidylethanolamine (dihexadec-9enoyl, n-C16:1)  (cytosol)
   Genes: BARVI_RS04670

76. 1-octadec-7-enoyl-sn-glycerol 3-phosphate O-acyltransferase (n-C18:1) (AGPAT181), EC 2.3.1.51
   1-octadec-11-enoyl-sn-glycerol 3-phosphate + cis-octadec-11-enoyl-[acyl-carrier protein] (n-C18:1) → acyl carrier protein + 1,2-dioctadec-11-enoyl-sn-glycerol 3-phosphate  (cytosol)
   Genes: BARVI_RS00825

77. CDP-diacylglycerol synthetase (n-C18:1) (DASYN181), EC 2.7.7.41
   CTP + H+ + 1,2-dioctadec-11-enoyl-sn-glycerol 3-phosphate → CDP-1,2-dioctadec-11-enoylglycerol + Diphosphate  (cytosol)
   Genes: BARVI_RS10485

78. Phosphatidylserine syntase (n-C18:1) (PSSA181), EC 2.7.8.8
   CDP-1,2-dioctadec-11-enoylglycerol + L-serine → CMP + H+ + phosphatidylserine (dioctadec-11-enoyl, n-C18:1)  (cytosol)
   Genes: pssA

79. Phosphatidylserine decarboxylase (n-C18:1) (PSD181), EC 4.1.1.65
   H+ + phosphatidylserine (dioctadec-11-enoyl, n-C18:1) → CO2 + phosphatidylethanolamine (dioctadec-11-enoyl, n-C18:1)  (cytosol)
   Genes: BARVI_RS04670

80. diacylglycerol kinase (n-C12:0) (DAGK120), EC 2.7.1.107
   1,2-Diacyl-sn-glycerol (didodecanoyl, n-C12:0) + ATP → ADP + H+ + 1,2-didodecanoyl-sn-glycerol 3-phosphate  (cytosol)
   Genes: BARVI_RS09545

81. CDP-diacylglycerol synthetase (n-C12:0) (DASYN120), EC 2.7.7.41
   CTP + H+ + 1,2-didodecanoyl-sn-glycerol 3-phosphate → CDP-1,2-didodecanoylglycerol + Diphosphate  (cytosol)
   Genes: BARVI_RS10485

82. Phosphatidylserine syntase (n-C12:0) (PSSA120), EC 2.7.8.8
   CDP-1,2-didodecanoylglycerol + L-serine → CMP + H+ + phosphatidylserine (didodecanoyl, n-C12:0)  (cytosol)
   Genes: pssA

83. Phosphatidylserine decarboxylase (n-C12:0) (PSD120), EC 4.1.1.65
   H+ + phosphatidylserine (didodecanoyl, n-C12:0) → CO2 + phosphatidylethanolamine (didodecanoyl, n-C12:0)  (cytosol)
   Genes: BARVI_RS04670

84. diacylglycerol kinase (n-C14:0) (DAGK140), EC 2.7.1.107
   1,2-Diacyl-sn-glycerol (ditetradecanoyl, n-C14:0) + ATP → ADP + H+ + 1,2-ditetradecanoyl-sn-glycerol 3-phosphate  (cytosol)
   Genes: BARVI_RS09545

85. diacylglycerol kinase (n-C14:1) (DAGK141), EC 2.7.1.107
   1,2-Diacyl-sn-glycerol (ditetradec-7-enoyl, n-C14:1) + ATP → ADP + H+ + 1,2-ditetradec-7-enoyl-sn-glycerol 3-phosphate  (cytosol)
   Genes: BARVI_RS09545

86. diacylglycerol kinase (n-C16:0) (DAGK160), EC 2.7.1.107
   1,2-Diacyl-sn-glycerol (dihexadecanoyl, n-C16:0) + ATP → ADP + H+ + 1,2-dihexadecanoyl-sn-glycerol 3-phosphate  (cytosol)
   Genes: BARVI_RS09545

87. diacylglycerol kinase (n-C16:1) (DAGK161), EC 2.7.1.107
   1,2-Diacyl-sn-glycerol (dihexadec-9-enoyl, n-C16:1) + ATP → ADP + H+ + 1,2-dihexadec-9-enoyl-sn-glycerol 3-phosphate  (cytosol)
   Genes: BARVI_RS09545

88. diacylglycerol kinase (n-C18:0) (DAGK180), EC 2.7.1.107
   1,2-Diacyl-sn-glycerol (dioctadecanoyl, n-C18:0) + ATP → ADP + H+ + 1,2-dioctadecanoyl-sn-glycerol 3-phosphate  (cytosol)
   Genes: BARVI_RS09545

89. diacylglycerol kinase (n-C18:1) (DAGK181), EC 2.7.1.107
   1,2-Diacyl-sn-glycerol (dioctadec-11-enoyl, n-C18:1) + ATP → ADP + H+ + 1,2-dioctadec-11-enoyl-sn-glycerol 3-phosphate  (cytosol)
   Genes: BARVI_RS09545

90. Glycerophosphodiester Phosphodiesterase (Glycerophosphocholine) (GPDDA1), EC 3.1.4.2, 3.1.4.46
   sn-Glycero-3-phosphocholine + H2O → Choline + Glycerol 3-phosphate + H+  (cytosol)
   Genes: BARVI_RS09890 or BARVI_RS13015

91. glycerol-3-phosphate acyltransferase (C12:0) (G3PAT120), EC 2.3.1.15
   Dodecanoyl-ACP (n-C12:0ACP) + Glycerol 3-phosphate → 1-acyl-sn-glycerol 3-phosphate(2-) + acyl carrier protein  (cytosol)

92. 1-tetradecanoyl-sn-glycerol 3-phosphate O-acyltransferase (n-C12:0) (AGPAT120), EC 2.3.1.51
   1-acyl-sn-glycerol 3-phosphate(2-) + Dodecanoyl-ACP (n-C12:0ACP) → acyl carrier protein + 1,2-didodecanoyl-sn-glycerol 3-phosphate  (cytosol)
   Genes: BARVI_RS00825

93. Lysophospholipase L1 (2-acylglycerophosphotidate, n-C12:0) (LPLIPAL1A120), EC 3.1.1.5
   1-acyl-sn-glycerol 3-phosphate(2-) + H2O → laurate + Glycerol 3-phosphate + H+  (cytosol)
   Genes: BARVI_RS02050

94. glycerol-3-phosphate acyltransferase (C18:0) (G3PAT180), EC 2.3.1.15
   Glycerol 3-phosphate + Octadecanoyl-ACP (n-C18:0ACP) → 1-octadecanoyl-sn-glycerol 3-phosphate + acyl carrier protein  (cytosol)

95. 1-octadecanoyl-sn-glycerol 3-phosphate O-acyltransferase (n-C18:0) (AGPAT180), EC 2.3.1.51
   1-octadecanoyl-sn-glycerol 3-phosphate + Octadecanoyl-ACP (n-C18:0ACP) → acyl carrier protein + 1,2-dioctadecanoyl-sn-glycerol 3-phosphate  (cytosol)
   Genes: BARVI_RS00825

96. Lysophospholipase L1 (2-acylglycerophosphotidate, n-C18:0) (LPLIPAL1A180), EC 3.1.1.5
   1-octadecanoyl-sn-glycerol 3-phosphate + H2O → Glycerol 3-phosphate + H+ + octadecanoate (n-C18:0)  (cytosol)
   Genes: BARVI_RS02050

97. Glycerol-3-Phosphate Dehydrogenase (NAD) (G3PD1), EC 1.1.1.94
   Glycerol 3-phosphate + NAD+ ⇌ Dihydroxyacetone phosphate + H+ + NADH  (cytosol)
   Genes: BARVI_RS05390

98. Alkaline Phosphatase (ALKP), EC 3.1.3.1
   Dihydroxyacetone phosphate + H2O → glycerone + phosphate  (cytosol)
   Genes: BARVI_RS08975 or BARVI_RS08395

99. glycerol-3-phosphate dehydrogenase (NADP) (G3PD2), EC 1.1.1.94
   Glycerol 3-phosphate + NADP+ → Dihydroxyacetone phosphate + H+ + NADPH  (cytosol)
   Genes: BARVI_RS05390

100. glycerol-3-phosphate dehydrogenase (ubiquinone-8) (G3PD5), EC 1.1.99.5
   Glycerol 3-phosphate + Ubiquinone-8 → Dihydroxyacetone phosphate + Ubiquinol-8  (cytosol)
   Genes: glpA and glpB

101. glycerol-3-phosphate dehydrogenase (menaquinone-8) (G3PD6), EC 1.1.99.5
   Glycerol 3-phosphate + Menaquinone 8 → Dihydroxyacetone phosphate + Menaquinol 8  (cytosol)
   Genes: glpA and glpB

102. glycerol-3-phosphate dehydrogenase (demethylmenaquinone-8) (G3PD7), EC 1.1.99.5
   2-Demethylmenaquinone 8 + Glycerol 3-phosphate → 2-Demethylmenaquinol 8 + Dihydroxyacetone phosphate  (cytosol)
   Genes: glpB and glpA

103. glycerol 3 phosphate dehydrogenase FAD irreversible (G3PD8i)
   FAD + Glycerol 3-phosphate → Dihydroxyacetone phosphate + FADH2  (cytosol)
   Genes: glpB or glpA

104. anteisoheptadecanoyl-Diacylglycerol kinase (IAHDGK), EC 2.7.1.107
   1,2-Dianteisoheptadecanoyl-sn-glycerol + ATP → ADP + H+ + 1,2-dianteisoheptadecanoyl-sn-glycerol 3-phosphate (14-methyl-hexadecanoyl, anteiso-C17)  (cytosol)
   Genes: BARVI_RS09545

105. anteisopentadecanoyl-Diacylglycerol kinase (IAPDGK), EC 2.7.1.107
   1,2-Dianteisopentadecanoyl-sn-glycerol + ATP → ADP + H+ + 1,2-dianteisopentadecanoyl-sn-glycerol 3-phosphate (12-methyl-tetradecanoyl, anteiso-C15)  (cytosol)
   Genes: BARVI_RS09545

106. isoheptadecanoyl-Diacylglycerol kinase (IHDGK), EC 2.7.1.107
   1,2-Diisoheptadecanoyl-sn-glycerol + ATP → ADP + H+ + 1,2-diisoheptadecanoyl-sn-glycerol 3-phosphate (15-methyl-hexadecanoyl, iso-C17)  (cytosol)
   Genes: BARVI_RS09545

107. isohexadecanoyl-Diacylglycerol kinase (IHXDGK), EC 2.7.1.107
   1,2-Diisohexadecanoyl-sn-glycerol + ATP → ADP + H+ + 1,2-diisohexadecanoyl-sn-glycerol 3-phosphate (14-methyl-pentadecanoyl, iso-C16)  (cytosol)
   Genes: BARVI_RS09545

108. isopentadecanoyl-Diacylglycerol kinase (IPDGK), EC 2.7.1.107
   1,2-Diisopentadecanoyl-sn-glycerol + ATP → ADP + H+ + 1,2-diisopentadecanoyl-sn-glycerol 3-phosphate (13-methyl-tetradecanoyl, iso-C15)  (cytosol)
   Genes: BARVI_RS09545

109. isotetradecanoyl-Diacylglycerol kinase (ITDGK), EC 2.7.1.107
   1,2-Diisotetradecanoyl-sn-glycerol + ATP → ADP + H+ + 1,2-diisotetradecanoyl-sn-glycerol 3-phosphate (12-methyl-tridecanoyl, iso-C14)  (cytosol)
   Genes: BARVI_RS09545

110. Lysophospholipase L1 (2-acylglycerophosphotidate, n-C14:0) (LPLIPAL1A140), EC 3.1.1.5
   1-tetradecanoyl-sn-glycerol 3-phosphate + H2O → Glycerol 3-phosphate + H+ + tetradecanoate (n-C14:0)  (cytosol)
   Genes: BARVI_RS02050

111. Lysophospholipase L1 (2-acylglycerophosphotidate, n-C14:1) (LPLIPAL1A141), EC 3.1.1.5
   1-tetradec-7-enoyl-sn-glycerol 3-phosphate + H2O → Glycerol 3-phosphate + H+ + tetradecenoate (n-C14:1)  (cytosol)
   Genes: BARVI_RS02050

112. Lysophospholipase L1 (2-acylglycerophosphotidate, n-C16:0) (LPLIPAL1A160), EC 3.1.1.5
   1-hexadecanoyl-sn-glycerol 3-phosphate + H2O → Glycerol 3-phosphate + H+ + Hexadecanoate (n-C16:0)  (cytosol)
   Genes: BARVI_RS02050

113. Lysophospholipase L1 (2-acylglycerophosphotidate, n-C16:1) (LPLIPAL1A161), EC 3.1.1.5
   1-hexadec-9-enoyl-sn-glycerol 3-phosphate + H2O → Glycerol 3-phosphate + H+ + Hexadecenoate (n-C16:1)  (cytosol)
   Genes: BARVI_RS02050

114. Lysophospholipase L1 (2-acylglycerophosphotidate, n-C18:1) (LPLIPAL1A181), EC 3.1.1.5
   1-octadec-11-enoyl-sn-glycerol 3-phosphate + H2O → Glycerol 3-phosphate + H+ + octadecenoate (n-C18:1)  (cytosol)
   Genes: BARVI_RS02050

115. Lysophospholipase L1 (2-acylglycerophosphoethanolamine, n-C12:0) (LPLIPAL1E120), EC 3.1.1.5
   1-Acyl-sn-glycero-3-phosphoethanolamine (n-C12:0) + H2O → laurate + sn-Glycero-3-phosphoethanolamine + H+  (cytosol)
   Genes: BARVI_RS02050

116. Glycerophosphodiester phosphodiesterase (Glycerophosphoethanolamine) (GPDDA2), EC 3.1.4.46
   sn-Glycero-3-phosphoethanolamine + H2O → Ethanolamine + Glycerol 3-phosphate + H+  (cytosol)
   Genes: BARVI_RS09890 or BARVI_RS13015

117. Lysophospholipase L1 (2-acylglycerophosphoethanolamine, n-C14:0) (LPLIPAL1E140), EC 3.1.1.5
   1-Acyl-sn-glycero-3-phosphoethanolamine (n-C14:0) + H2O → sn-Glycero-3-phosphoethanolamine + H+ + tetradecanoate (n-C14:0)  (cytosol)
   Genes: BARVI_RS02050

118. Lysophospholipase L1 (2-acylglycerophosphoethanolamine, n-C14:1) (LPLIPAL1E141), EC 3.1.1.5
   1-Acyl-sn-glycero-3-phosphoethanolamine (n-C14:1) + H2O → sn-Glycero-3-phosphoethanolamine + H+ + tetradecenoate (n-C14:1)  (cytosol)
   Genes: BARVI_RS02050

119. Lysophospholipase L1 (2-acylglycerophosphoethanolamine, n-C16:0) (LPLIPAL1E160), EC 3.1.1.5
   1-Acyl-sn-glycero-3-phosphoethanolamine (n-C16:0) + H2O → sn-Glycero-3-phosphoethanolamine + H+ + Hexadecanoate (n-C16:0)  (cytosol)
   Genes: BARVI_RS02050

120. Lysophospholipase L1 (2-acylglycerophosphoethanolamine, n-C16:1) (LPLIPAL1E161), EC 3.1.1.5
   1-Acyl-sn-glycero-3-phosphoethanolamine (n-C16:1) + H2O → sn-Glycero-3-phosphoethanolamine + H+ + Hexadecenoate (n-C16:1)  (cytosol)
   Genes: BARVI_RS02050

121. Lysophospholipase L1 (2-acylglycerophosphoethanolamine, n-C18:0) (LPLIPAL1E180), EC 3.1.1.5
   1-Acyl-sn-glycero-3-phosphoethanolamine (n-C18:0) + H2O → sn-Glycero-3-phosphoethanolamine + H+ + octadecanoate (n-C18:0)  (cytosol)
   Genes: BARVI_RS02050

122. Lysophospholipase L1 (2-acylglycerophosphoethanolamine, n-C18:1) (LPLIPAL1E181), EC 3.1.1.5
   1-Acyl-sn-glycero-3-phosphoethanolamine (n-C18:1) + H2O → sn-Glycero-3-phosphoethanolamine + H+ + octadecenoate (n-C18:1)  (cytosol)
   Genes: BARVI_RS02050

123. Lysophospholipase L1 (2-acylglycerophosphoglycerol, n-C12:0) (LPLIPAL1G120), EC 3.1.1.5
   1-Acyl-sn-glycero-3-phosphoglycerol (n-C12:0) + H2O → laurate + Glycerophosphoglycerol + H+  (cytosol)
   Genes: BARVI_RS02050

124. Glycerophosphodiester phosphodiesterase (Glycerophosphoglycerol) (GPDDA4), EC 3.1.4.46
   Glycerophosphoglycerol + H2O → Glycerol 3-phosphate + Glycerol + H+  (cytosol)
   Genes: BARVI_RS09890 or BARVI_RS13015

125. Lysophospholipase L1 (2-acylglycerophosphoglycerol, n-C14:0) (LPLIPAL1G140), EC 3.1.1.5
   1-Acyl-sn-glycero-3-phosphoglycerol (n-C14:0) + H2O → Glycerophosphoglycerol + H+ + tetradecanoate (n-C14:0)  (cytosol)
   Genes: BARVI_RS02050

126. Lysophospholipase L1 (2-acylglycerophosphoglycerol, n-C14:1) (LPLIPAL1G141), EC 3.1.1.5
   1-Acyl-sn-glycero-3-phosphoglycerol (n-C14:1) + H2O → Glycerophosphoglycerol + H+ + tetradecenoate (n-C14:1)  (cytosol)
   Genes: BARVI_RS02050

127. Lysophospholipase L1 (2-acylglycerophosphoglycerol, n-C16:0) (LPLIPAL1G160), EC 3.1.1.5
   1-Acyl-sn-glycero-3-phosphoglycerol (n-C16:0) + H2O → Glycerophosphoglycerol + H+ + Hexadecanoate (n-C16:0)  (cytosol)
   Genes: BARVI_RS02050

128. Lysophospholipase L1 (2-acylglycerophosphoglycerol, n-C16:1) (LPLIPAL1G161), EC 3.1.1.5
   1-Acyl-sn-glycero-3-phosphoglycerol (n-C16:1) + H2O → Glycerophosphoglycerol + H+ + Hexadecenoate (n-C16:1)  (cytosol)
   Genes: BARVI_RS02050

129. Lysophospholipase L1 (2-acylglycerophosphoglycerol, n-C18:0) (LPLIPAL1G180), EC 3.1.1.5
   1-Acyl-sn-glycero-3-phosphoglycerol (n-C18:0) + H2O → Glycerophosphoglycerol + H+ + octadecanoate (n-C18:0)  (cytosol)
   Genes: BARVI_RS02050

130. Lysophospholipase L1 (2-acylglycerophosphoglycerol, n-C18:1) (LPLIPAL1G181), EC 3.1.1.5
   1-Acyl-sn-glycero-3-phosphoglycerol (n-C18:1) + H2O → Glycerophosphoglycerol + H+ + octadecenoate (n-C18:1)  (cytosol)
   Genes: BARVI_RS02050

131. Lysophospholipase L2 (2-acylglycerophosphotidate, n-C12:0) (LPLIPAL2A120), EC 3.1.1.5
   2-dodecanoyl-sn-glycerol 3-phosphate + H2O → laurate + Glycerol 3-phosphate + 2 H+  (cytosol)
   Genes: BARVI_RS02050

132. Lysophospholipase L2 (2-acylglycerophosphotidate, n-C14:0) (LPLIPAL2A140), EC 3.1.1.5
   2-tetradecanoyl-sn-glycerol 3-phosphate + H2O → Glycerol 3-phosphate + 2 H+ + tetradecanoate (n-C14:0)  (cytosol)
   Genes: BARVI_RS02050

133. Lysophospholipase L2 (2-acylglycerophosphotidate, n-C14:1) (LPLIPAL2A141), EC 3.1.1.5
   2-tetradec-7-enoyl-sn-glycerol 3-phosphate + H2O → Glycerol 3-phosphate + 2 H+ + tetradecenoate (n-C14:1)  (cytosol)
   Genes: BARVI_RS02050

134. Lysophospholipase L2 (2-acylglycerophosphotidate, n-C16:0) (LPLIPAL2A160), EC 3.1.1.5
   2-hexadecanoyl-sn-glycerol 3-phosphate + H2O → Glycerol 3-phosphate + 2 H+ + Hexadecanoate (n-C16:0)  (cytosol)
   Genes: BARVI_RS02050

135. Lysophospholipase L2 (2-acylglycerophosphotidate, n-C16:1) (LPLIPAL2A161), EC 3.1.1.5
   2-hexadec-9-enoyl-sn-glycerol 3-phosphate + H2O → Glycerol 3-phosphate + 2 H+ + Hexadecenoate (n-C16:1)  (cytosol)
   Genes: BARVI_RS02050

136. Lysophospholipase L2 (2-acylglycerophosphotidate, n-C18:0) (LPLIPAL2A180), EC 3.1.1.5
   2-octadecanoyl-sn-glycerol 3-phosphate + H2O → Glycerol 3-phosphate + 2 H+ + octadecanoate (n-C18:0)  (cytosol)
   Genes: BARVI_RS02050

137. Lysophospholipase L2 (2-acylglycerophosphotidate, n-C18:1) (LPLIPAL2A181), EC 3.1.1.5
   2-octadec-11-enoyl-sn-glycerol 3-phosphate + H2O → Glycerol 3-phosphate + 2 H+ + octadecenoate (n-C18:1)  (cytosol)
   Genes: BARVI_RS02050

138. Lysophospholipase L2 (2-acylglycerophosphoethanolamine, n-C12:0) (LPLIPAL2E120), EC 3.1.1.5
   2-Acyl-sn-glycero-3-phosphoethanolamine (n-C12:0) + H2O → laurate + sn-Glycero-3-phosphoethanolamine + H+  (cytosol)
   Genes: BARVI_RS02050

139. Lysophospholipase L2 (2-acylglycerophosphoethanolamine, n-C14:0) (LPLIPAL2E140), EC 3.1.1.5
   2-Acyl-sn-glycero-3-phosphoethanolamine (n-C14:0) + H2O → sn-Glycero-3-phosphoethanolamine + H+ + tetradecanoate (n-C14:0)  (cytosol)
   Genes: BARVI_RS02050

140. Lysophospholipase L2 (2-acylglycerophosphoethanolamine, n-C14:1) (LPLIPAL2E141), EC 3.1.1.5
   2-Acyl-sn-glycero-3-phosphoethanolamine (n-C14:1) + H2O → sn-Glycero-3-phosphoethanolamine + H+ + tetradecenoate (n-C14:1)  (cytosol)
   Genes: BARVI_RS02050

141. Lysophospholipase L2 (2-acylglycerophosphoethanolamine, n-C16:0) (LPLIPAL2E160), EC 3.1.1.5
   2-Acyl-sn-glycero-3-phosphoethanolamine (n-C16:0) + H2O → sn-Glycero-3-phosphoethanolamine + H+ + Hexadecanoate (n-C16:0)  (cytosol)
   Genes: BARVI_RS02050

142. Lysophospholipase L2 (2-acylglycerophosphoethanolamine, n-C16:1) (LPLIPAL2E161), EC 3.1.1.5
   2-Acyl-sn-glycero-3-phosphoethanolamine (n-C16:1) + H2O → sn-Glycero-3-phosphoethanolamine + H+ + Hexadecenoate (n-C16:1)  (cytosol)
   Genes: BARVI_RS02050

143. Lysophospholipase L2 (2-acylglycerophosphoethanolamine, n-C18:0) (LPLIPAL2E180), EC 3.1.1.5
   2-Acyl-sn-glycero-3-phosphoethanolamine (n-C18:0) + H2O → sn-Glycero-3-phosphoethanolamine + H+ + octadecanoate (n-C18:0)  (cytosol)
   Genes: BARVI_RS02050

144. Lysophospholipase L2 (2-acylglycerophosphoethanolamine, n-C18:1) (LPLIPAL2E181), EC 3.1.1.5
   2-Acyl-sn-glycero-3-phosphoethanolamine (n-C18:1) + H2O → sn-Glycero-3-phosphoethanolamine + H+ + octadecenoate (n-C18:1)  (cytosol)
   Genes: BARVI_RS02050

145. Lysophospholipase L2 (2-acylglycerophosphoglycerol, n-C12:0) (LPLIPAL2G120), EC 3.1.1.5
   2-Acyl-sn-glycero-3-phosphoglycerol (n-C12:0) + H2O → laurate + Glycerophosphoglycerol + H+  (cytosol)
   Genes: BARVI_RS02050

146. Lysophospholipase L2 (2-acylglycerophosphoglycerol, n-C14:0) (LPLIPAL2G140), EC 3.1.1.5
   2-Acyl-sn-glycero-3-phosphoglycerol (n-C14:0) + H2O → Glycerophosphoglycerol + H+ + tetradecanoate (n-C14:0)  (cytosol)
   Genes: BARVI_RS02050

147. Lysophospholipase L2 (2-acylglycerophosphoglycerol, n-C14:1) (LPLIPAL2G141), EC 3.1.1.5
   2-Acyl-sn-glycero-3-phosphoglycerol (n-C14:1) + H2O → Glycerophosphoglycerol + H+ + tetradecenoate (n-C14:1)  (cytosol)
   Genes: BARVI_RS02050

148. Lysophospholipase L2 (2-acylglycerophosphoglycerol, n-C16:0) (LPLIPAL2G160), EC 3.1.1.5
   2-Acyl-sn-glycero-3-phosphoglycerol (n-C16:0) + H2O → Glycerophosphoglycerol + H+ + Hexadecanoate (n-C16:0)  (cytosol)
   Genes: BARVI_RS02050

149. Lysophospholipase L2 (2-acylglycerophosphoglycerol, n-C16:1) (LPLIPAL2G161), EC 3.1.1.5
   2-Acyl-sn-glycero-3-phosphoglycerol (n-C16:1) + H2O → Glycerophosphoglycerol + H+ + Hexadecenoate (n-C16:1)  (cytosol)
   Genes: BARVI_RS02050

150. Lysophospholipase L2 (2-acylglycerophosphoglycerol, n-C18:0) (LPLIPAL2G180), EC 3.1.1.5
   2-Acyl-sn-glycero-3-phosphoglycerol (n-C18:0) + H2O → Glycerophosphoglycerol + H+ + octadecanoate (n-C18:0)  (cytosol)
   Genes: BARVI_RS02050

151. Lysophospholipase L2 (2-acylglycerophosphoglycerol, n-C18:1) (LPLIPAL2G181), EC 3.1.1.5
   2-Acyl-sn-glycero-3-phosphoglycerol (n-C18:1) + H2O → Glycerophosphoglycerol + H+ + octadecenoate (n-C18:1)  (cytosol)
   Genes: BARVI_RS02050

Genes: fabD, BARVI_RS00825, BARVI_RS08975, BARVI_RS08395, cls, BARVI_RS09545, BARVI_RS10485, BARVI_RS05390, glpA, glpB, BARVI_RS09890, BARVI_RS13015, BARVI_RS02050, BARVI_RS04670, pssA